Pathway: Tryptophan metabolism - Rhodococcus pyridinivorans SB3094
KEGG pathway rpy00380
Organism: Rhodococcus pyridinivorans SB3094 (Prokaryotes > Bacteria > Actinomycetota > Rhodococcus)
Projected from a reference pathway through KEGG orthologs, so not all of it need apply to this organism.
Class: Metabolism > Amino acid metabolism

[Reactions]
- 2-Aminomuconate semialdehyde => 2-Aminomuconate. 2-Aminomuconate semialdehyde + NAD+ + H2O <=> 2-Aminomuconate + H+ + NADH (R03889, EC 1.2.1.32). Catalysed by aminomuconate-semialdehyde/2-hydroxymuconate-6-semialdehyde dehydrogenase: Y013_12510.
- 3-Hydroxyanthranilate => Cinnavalininate. 2 3-Hydroxyanthranilate + 4 Oxygen <=> Cinnavalininate + 2 Superoxide + 2 Hydrogen peroxide + 2 H+ (R02670, EC 1.11.1.21, 1.11.1.6). Catalysed by catalase: Y013_16760, Y013_16810, Y013_18380; catalase-peroxidase: Y013_06080.
- Indole-3-acetaldehyde => Indole-3-acetate. Indole-3-acetaldehyde + NAD+ + H2O <=> Indole-3-acetate + NADH + H+ (R02678, EC 1.2.1.3). Catalysed by aldehyde dehydrogenase (NAD+): Y013_11580, Y013_23855, Y013_24210.
- (Indol-3-yl)acetamide => Indole-3-acetate. (Indol-3-yl)acetamide + H2O <=> Indole-3-acetate + Ammonia (R03096, EC 3.5.1.4). Catalysed by amidase: Y013_00710, Y013_06400, Y013_06900, Y013_12460, Y013_25765.
- 2-Oxoadipate => Glutaryl-CoA. 2-Oxoadipate + CoA + NAD+ <=> Glutaryl-CoA + CO2 + NADH + H+ (R01933, EC 1.2.1.-). Catalysed by dihydrolipoyl dehydrogenase: Y013_09850, Y013_12640, Y013_13970.
- Glutaryl-CoA => Crotonoyl-CoA. Glutaryl-CoA + Electron-transferring flavoprotein <=> Crotonoyl-CoA + Reduced electron-transferring flavoprotein + CO2 (R02488, EC 1.3.8.6). Catalysed by glutaryl-CoA dehydrogenase: Y013_13310.
- Crotonoyl-CoA => (S)-3-Hydroxybutanoyl-CoA. (S)-3-Hydroxybutanoyl-CoA <=> Crotonoyl-CoA + H2O (R03026, EC 4.2.1.17). Catalysed by enoyl-CoA hydratase: Y013_06925, Y013_24455; 3-hydroxyacyl-CoA dehydrogenase / enoyl-CoA hydratase / 3-hydroxybutyryl-CoA epimerase: Y013_18185.
- (S)-3-Hydroxybutanoyl-CoA => Acetoacetyl-CoA. (S)-3-Hydroxybutanoyl-CoA + NAD+ <=> Acetoacetyl-CoA + NADH + H+ (R01975, EC 1.1.1.35). Catalysed by 3-hydroxyacyl-CoA dehydrogenase / enoyl-CoA hydratase / 3-hydroxybutyryl-CoA epimerase: Y013_18185.
- Acetoacetyl-CoA => Acetyl-CoA. 2 Acetyl-CoA <=> CoA + Acetoacetyl-CoA (R00238, EC 2.3.1.9). Catalysed by acetyl-CoA C-acetyltransferase: Y013_00075, Y013_11485, Y013_13405, Y013_18180, Y013_19210, Y013_19405, Y013_21490, Y013_24230.
- 5-Hydroxyindoleacetaldehyde => 5-Hydroxyindoleacetate. 5-Hydroxyindoleacetaldehyde + NAD+ + H2O <=> 5-Hydroxyindoleacetate + H+ + NADH (R04903, EC 1.2.1.3). Catalysed by aldehyde dehydrogenase (NAD+): Y013_11580, Y013_23855, Y013_24210.
